Organism: Niveibacterium microcysteis HC41, genome GCF_017161445.1 (Betaproteobacteria); 7 of 10 orthologous groups of one pathway present.

- AceF, Pyruvate/2-oxoglutarate dehydrogenase complex, dihydrolipoamide acyltransferase (E2) component (COG0508; EC 2.3.1.12): JY500_RS03655 (WP_206255087.1, 563 aa), JY500_RS03660 (WP_206255088.1, 601 aa), JY500_RS10180 (WP_206256266.1, 417 aa)
- PorA, Pyruvate:ferredoxin oxidoreductase or related 2-oxoacid:ferredoxin oxidoreductase, alpha subunit (COG0674; EC 1.2.7.1): JY500_RS07180 (WP_206255745.1, 633 aa), JY500_RS10535 (WP_206256316.1, 417 aa)
- PorB, Pyruvate:ferredoxin oxidoreductase or related 2-oxoacid:ferredoxin oxidoreductase, beta subunit (COG1013; EC 1.2.7.1): JY500_RS07175 (WP_172205102.1, 327 aa), JY500_RS10530 (WP_206256315.1, 329 aa)
- PorG, Pyruvate:ferredoxin oxidoreductase or related 2-oxoacid:ferredoxin oxidoreductase, gamma subunit (COG1014; EC 1.2.7.1): JY500_RS03260 (WP_206255062.1, 1193 aa), JY500_RS07180 (WP_206255745.1, 633 aa), JY500_RS10540 (WP_172199913.1, 194 aa)
- PorD, Pyruvate:ferredoxin oxidoreductase or related 2-oxoacid:ferredoxin oxidoreductase, delta subunit (COG1144; EC 1.2.7.1): JY500_RS10525 (WP_206256314.1, 545 aa)
- PflD, Pyruvate-formate lyase (COG1882; EC 2.3.1.54): JY500_RS04660 (WP_172203549.1, 751 aa), JY500_RS22315 (WP_281391256.1, 142 aa)
- AceE, Pyruvate dehydrogenase complex, dehydrogenase (E1) component (COG2609; EC 1.2.4.1): JY500_RS03650 (WP_172203166.1, 892 aa)
Not found in this genome: AcoB (COG0022), AcoA (COG1071), PDC1 (COG3961)

Pathway or system: Pyruvate oxidation.
